(R)-pantothenate biosynthesis in Thermoanaerobacterium xylanolyticum LX-11

Class: Cofactor biosynthesis. Proteins placed by automatic annotation (unreviewed entries).

Sub-pathway: (R)-pantoate from 3-methyl-2-oxobutanoate
Step 1 of 2: 3-methyl-2-oxobutanoate hydroxymethyltransferase (EC 2.1.2.11). Genes: panB (Thexy_1919, F6BJJ2)
  (6R)-5,10-methylene-5,6,7,8-tetrahydrofolate + 3-methyl-2-oxobutanoate + H2O = 2-dehydropantoate + (6S)-5,6,7,8-tetrahydrofolate [RHEA:11824]

Sub-pathway: beta-alanine from L-aspartate
Step 1 of 1: aspartate 1-decarboxylase (EC 4.1.1.11). Genes: panD (Thexy_1921, F6BJJ4)
  L-aspartate + H(+) = beta-alanine + CO2 [RHEA:19497]

Sub-pathway: (R)-pantothenate from (R)-pantoate and beta-alanine
Step 1 of 1: pantoate--beta-alanine ligase (AMP-forming) (EC 6.3.2.1). Genes: panC (Thexy_1920, F6BJJ3)
  (R)-pantoate + beta-alanine + ATP = (R)-pantothenate + AMP + diphosphate + H(+) [RHEA:10912]
